Clusters of the STRING functional association network
Organism: Citrus sinensis

Leucine rich repeat N-terminal domain: A0A067D677, A0A067ED04, A0A067EZ50, A0A067GNX0, A0A067GXC2
Mixed, incl. Leucine Rich Repeat, and Peptide hormone binding: A0A067D1U3, A0A067D4B5, A0A067D8B8, A0A067DBW2, A0A067DGP5, A0A067DI80, A0A067DIQ8, A0A067DIU5, A0A067DIX5, A0A067DJ08, A0A067DLQ9, A0A067DMI4, A0A067DUN1, A0A067DV58, A0A067E7G2, A0A067E932, A0A067E9S6, A0A067EH42, A0A067ERY5, A0A067FIA0, A0A067FNY9, A0A067FQN0, A0A067G689
Mixed, incl. Leucine Rich Repeat, and Peptide hormone binding: A0A067D1U3, A0A067D8B8, A0A067DBW2, A0A067DGP5, A0A067DI80, A0A067DIQ8, A0A067DIX5, A0A067DJ08, A0A067DMI4, A0A067DV58, A0A067E7G2, A0A067E932, A0A067E9S6, A0A067EH42, A0A067ERY5, A0A067FIA0, A0A067FQN0, A0A067G689
Mostly uncharacterized, incl. Peptide hormone binding, and Root meristem growth: A0A067D1U3, A0A067D8B8, A0A067DBW2, A0A067DI80, A0A067DIQ8, A0A067DV58, A0A067E7G2, A0A067E9S6, A0A067ERY5, A0A067FIA0, A0A067FQN0, A0A067G689
Mixed, incl. Peptide hormone binding, and Leucine Rich Repeat: A0A067DI80, A0A067DIQ8, A0A067DV58, A0A067E7G2, A0A067E9S6
Mixed, incl. Leucine Rich Repeat, and Receptor-like protein 23-like: A0A067D2E9, A0A067D2Q3, A0A067D2Q8, A0A067D2S8, A0A067D4Z3, A0A067D9D1, A0A067D9N8, A0A067DAN7, A0A067DAY5, A0A067DBN0, A0A067DBR9, A0A067DEP0, A0A067DFD4, A0A067DFQ0, A0A067DFW1, A0A067DGA5, A0A067DGT3, A0A067DHJ7, A0A067DHM9, A0A067DHY7, A0A067DIA5, A0A067DIC4, A0A067DIG7, A0A067DIX9, A0A067DJ59, A0A067DJ60, A0A067DJJ7, A0A067DL19, A0A067DML9, A0A067DRR5, A0A067DSJ5, A0A067DVV6, A0A067DXG9, A0A067E1V2, A0A067E3L2, A0A067E3N9, A0A067E5B1, A0A067E5N3, A0A067EAE8, A0A067EEH9, A0A067EF08, A0A067EL92, A0A067EMS3, A0A067EPD7, A0A067EQQ8, A0A067ET90, A0A067F0N1, A0A067F4H5, A0A067F8I7, A0A067F9C8, A0A067FDS5, A0A067FF97, A0A067FHQ6, A0A067FNZ4, A0A067GGJ9, A0A067GTC8, A0A067GYF6
Mixed, incl. Leucine Rich Repeat, and Receptor-like protein 23-like: A0A067D2E9, A0A067D2Q3, A0A067D2Q8, A0A067D2S8, A0A067D4Z3, A0A067D9D1, A0A067DAN7, A0A067DBN0, A0A067DBR9, A0A067DEP0, A0A067DFD4, A0A067DFQ0, A0A067DFW1, A0A067DGA5, A0A067DGT3, A0A067DHJ7, A0A067DHM9, A0A067DIA5, A0A067DIC4, A0A067DIG7, A0A067DIX9, A0A067DJ59, A0A067DJ60, A0A067DJJ7, A0A067DL19, A0A067DML9, A0A067DRR5, A0A067DSJ5, A0A067DVV6, A0A067DXG9, A0A067E3L2, A0A067E3N9, A0A067E5B1, A0A067E5N3, A0A067EAE8, A0A067EEH9, A0A067EF08, A0A067EL92, A0A067EMS3, A0A067EQQ8, A0A067ET90, A0A067F0N1, A0A067F4H5, A0A067F8I7, A0A067F9C8, A0A067FDS5, A0A067FF97, A0A067FHQ6, A0A067FNZ4, A0A067GGJ9, A0A067GTC8, A0A067GYF6
Mixed, incl. Leucine Rich Repeat, and Receptor-like protein 23-like: A0A067D2E9, A0A067D2Q3, A0A067D2S8, A0A067D4Z3, A0A067D9D1, A0A067DAN7, A0A067DBN0, A0A067DEP0, A0A067DFD4, A0A067DFW1, A0A067DGA5, A0A067DGT3, A0A067DHJ7, A0A067DHM9, A0A067DIA5, A0A067DIC4, A0A067DIG7, A0A067DIX9, A0A067DJ59, A0A067DJ60, A0A067DJJ7, A0A067DL19, A0A067DRR5, A0A067DVV6, A0A067E3L2, A0A067E3N9, A0A067E5B1, A0A067E5N3, A0A067EAE8, A0A067EEH9, A0A067EF08, A0A067EL92, A0A067EQQ8, A0A067ET90, A0A067F0N1, A0A067F4H5, A0A067F8I7, A0A067F9C8, A0A067FDS5, A0A067FF97, A0A067FNZ4, A0A067GGJ9, A0A067GYF6
Mixed, incl. Leucine Rich Repeat, and Receptor-like protein 23-like: A0A067D2Q3, A0A067D2S8, A0A067D4Z3, A0A067DAN7, A0A067DBN0, A0A067DEP0, A0A067DFD4, A0A067DFW1, A0A067DGA5, A0A067DGT3, A0A067DHJ7, A0A067DIA5, A0A067DIC4, A0A067DIG7, A0A067DIX9, A0A067DJ59, A0A067DJ60, A0A067DJJ7, A0A067DL19, A0A067DRR5, A0A067DVV6, A0A067E3L2, A0A067E3N9, A0A067E5B1, A0A067EAE8, A0A067EEH9, A0A067EF08, A0A067EL92, A0A067EQQ8, A0A067ET90, A0A067F0N1, A0A067F4H5, A0A067F9C8, A0A067FDS5, A0A067FNZ4, A0A067GGJ9, A0A067GYF6
Mixed, incl. Leucine Rich Repeat, and Receptor-like protein 23-like: A0A067D2Q3, A0A067D4Z3, A0A067DAN7, A0A067DEP0, A0A067DFD4, A0A067DFW1, A0A067DGA5, A0A067DGT3, A0A067DIA5, A0A067DIC4, A0A067DIG7, A0A067DIX9, A0A067DJ59, A0A067DJ60, A0A067DJJ7, A0A067DRR5, A0A067DVV6, A0A067E3L2, A0A067E3N9, A0A067E5B1, A0A067EAE8, A0A067EEH9, A0A067EF08, A0A067EL92, A0A067EQQ8, A0A067ET90, A0A067F0N1, A0A067F4H5, A0A067F9C8, A0A067FDS5, A0A067FNZ4, A0A067GGJ9
Mixed, incl. Leucine Rich Repeat, and Structural constituent of cell wall: A0A067D2Q3, A0A067D4Z3, A0A067DEP0, A0A067DFD4, A0A067DFW1, A0A067DGA5, A0A067DGT3, A0A067DIA5, A0A067DIG7, A0A067DJ59, A0A067DJ60, A0A067DJJ7, A0A067DVV6, A0A067E3L2, A0A067E3N9, A0A067E5B1, A0A067EAE8, A0A067EEH9, A0A067EL92, A0A067EQQ8, A0A067F0N1, A0A067F9C8, A0A067FDS5, A0A067FNZ4, A0A067GGJ9
Mixed, incl. Structural constituent of cell wall, and Leucine Rich Repeat: A0A067D2Q3, A0A067D4Z3, A0A067DEP0, A0A067DFD4, A0A067DFW1, A0A067DGA5, A0A067DGT3, A0A067DIA5, A0A067DIG7, A0A067DJ60, A0A067DJJ7, A0A067DVV6, A0A067E3L2, A0A067E3N9, A0A067E5B1, A0A067EAE8, A0A067EEH9, A0A067EL92, A0A067FNZ4, A0A067GGJ9
Mixed, incl. Malectin domain, and Leucine Rich Repeat: A0A067D2Q3, A0A067DFD4, A0A067DGA5, A0A067DIG7, A0A067DJJ7, A0A067DVV6, A0A067E3L2, A0A067E3N9, A0A067EAE8, A0A067EEH9, A0A067EL92, A0A067FNZ4
Mixed, incl. Malectin domain, and Leucine Rich repeat: A0A067DFD4, A0A067DVV6, A0A067E3L2, A0A067E3N9, A0A067EEH9, A0A067FNZ4
Receptor-like protein 23-like, and Leucine Rich Repeat: A0A067D2Q3, A0A067DGA5, A0A067DJJ7, A0A067EAE8, A0A067EL92
Mixed, incl. Structural constituent of cell wall, and Leucine-rich repeats, typical (most populated) subfamily: A0A067D4Z3, A0A067DGT3, A0A067DJ60, A0A067E5B1, A0A067GGJ9
Mixed, incl. Response to symbiont, and Receptor-like protein RLP12/44/30/35: A0A067DJ59, A0A067EQQ8, A0A067F0N1, A0A067F9C8, A0A067FDS5
Leucine Rich Repeat: A0A067DAN7, A0A067DIX9, A0A067DRR5, A0A067EF08, A0A067F4H5
Mixed, incl. Receptor-like protein RLP12/44/30/35, and Detection of hormone stimulus: A0A067D2S8, A0A067DBN0, A0A067DHJ7, A0A067DL19, A0A067GYF6
AAA-type ATPase, N-terminal domain, and Zinc-ribbon: A0A067D0P0, A0A067DVJ0, A0A067DW54, A0A067DYJ5, A0A067E219, A0A067E4J6, A0A067E6I0, A0A067E7F0, A0A067E9K6, A0A067EMB3, A0A067EX95, A0A067EY05, A0A067FYE4, A0A067G950, A0A067GLB5, A0A067GWK9
Receptor-like protein 23-like, and Leucine Rich Repeat: A0A067D2E9, A0A067D9D1, A0A067E5N3, A0A067F8I7, A0A067FF97
Leucine rich repeat 4, and Leucine rich repeat N-terminal domain: A0A067DBR9, A0A067DFQ0, A0A067DML9, A0A067DXG9, A0A067EMS3
Mixed, incl. Zinc-ribbon, and Aminopeptidase P: A0A067D0P0, A0A067DVJ0, A0A067E219, A0A067E6I0, A0A067E7F0, A0A067EMB3, A0A067EX95, A0A067FYE4, A0A067G950, A0A067GLB5, A0A067GWK9
Leucine Rich Repeat, and Leucine-rich repeats, outliers: A0A067D5H4, A0A067DIV5, A0A067DQL9, A0A067EC73, A0A067F803, A0A067GXQ1
Leucine Rich Repeat, and Defense response to fungus: A0A067D1Y0, A0A067D8X4, A0A067DAF8, A0A067DP54, A0A067DQ34
Mixed, incl. Receptor-like protein RLP12/44/30/35, and Leucine Rich repeat: A0A067D9L9, A0A067DKL0, A0A067DMI7, A0A067DR25, A0A067DT64, A0A067E4J7
Zinc-ribbon, and Aminopeptidase P: A0A067D0P0, A0A067DVJ0, A0A067E7F0, A0A067EMB3, A0A067G950, A0A067GWK9
Detection of hormone stimulus, and Leucine rich repeat: A0A067D4F9, A0A067D6V3, A0A067DB58, A0A067DKX3, A0A067DMB9
Threonine synthase-like, and Defense response to fungus: A0A067CZY2, A0A067D3U1, A0A067DAN0, A0A067DCN5, A0A067DD42, A0A067DWC2, A0A067DZB9, A0A067E5A4, A0A067EBE3, A0A067EGD2, A0A067ENT4, A0A067EP07, A0A067EPD1, A0A067F040, A0A067F5S6, A0A067FCR2, A0A067FHK5, A0A067FIJ4, A0A067GP37, A0A067H5M9
Mixed, incl. Threonine synthase-like, and Mevalonate kinase activity: A0A067CZY2, A0A067DAN0, A0A067DCN5, A0A067DD42, A0A067DZB9, A0A067EBE3, A0A067EGD2, A0A067EP07, A0A067EPD1, A0A067F5S6, A0A067FCR2, A0A067FHK5, A0A067FIJ4, A0A067GP37, A0A067H5M9
Mixed, incl. Threonine synthase-like, and Mevalonate kinase activity: A0A067CZY2, A0A067DAN0, A0A067DCN5, A0A067DZB9, A0A067EPD1, A0A067FCR2, A0A067FHK5, A0A067FIJ4, A0A067GP37, A0A067H5M9
Threonine synthase-like, and Mevalonate kinase activity: A0A067CZY2, A0A067DCN5, A0A067DZB9, A0A067FCR2, A0A067GP37
Structural constituent of cell wall, and Rapid ALkalinization Factor: A0A067D3Q8, A0A067DN45, A0A067ELY8, A0A067ET60, A0A067GDD0
Mixed, incl. Tyrosine-protein kinase, active site, and Leucine rich repeat 4: A0A067DKN4, A0A067DN56, A0A067DPG8, A0A067DS18, A0A067DUM8, A0A067DVG8, A0A067DX56, A0A067DYC6, A0A067E4H0, A0A067EFZ2, A0A067EGZ8, A0A067FC27, A0A067FDP5, A0A067GFU8, A0A067GMT5
Mixed, incl. Leucine rich repeat 4, and Detection of hormone stimulus: A0A067DN56, A0A067DPG8, A0A067DUM8, A0A067DX56, A0A067E4H0, A0A067EFZ2, A0A067FC27, A0A067FDP5, A0A067GFU8, A0A067GMT5
Mixed, incl. Leucine rich repeat 4, and Tyrosine-protein kinase, active site: A0A067DN56, A0A067DPG8, A0A067EFZ2, A0A067FC27, A0A067FDP5
Leucine-rich repeats, typical (most populated) subfamily, and Neutrophil degranulation: A0A067DDP9, A0A067DL17, A0A067DLG3, A0A067DPR0, A0A067DVK7, A0A067E5C8, A0A067FP21
Mixed, incl. Receptor-like protein 23-like, and Virus X resistance protein-like, coiled-coil domain: A0A067D3J3, A0A067DCZ9, A0A067DFX4, A0A067DGA0, A0A067DLA1, A0A067E0B1, A0A067E228, A0A067ENK2, A0A067ES97, A0A067EZU6, A0A067FG33
Mixed, incl. Receptor-like protein 23-like, and Virus X resistance protein-like, coiled-coil domain: A0A067D3J3, A0A067DCZ9, A0A067DFX4, A0A067DLA1, A0A067E228, A0A067FG33
Mixed, incl. Receptor serine/threonine kinase binding, and Abscission: A0A067DF48, A0A067E8W5, A0A067EED2, A0A067ENV6, A0A067EWW4, A0A067EXW3, A0A067F3N2, A0A067F3V8, WUSCHEL, A0A067G4I7, A0A067G588, A0A067GGE5, A0A067GSK7, A0A067GTG0, A0A067GZ81, A0A067H3L8, A0A067H6W5, A0A067HB47, SERK
